Organism: Runella defluvii. Proteins placed by automatic annotation (unreviewed entries).

Sub-pathway: L-threonine from L-aspartate
Step 1 of 5: aspartate kinase (EC 2.7.2.4). Genes: FHS57_003415 (A0A7W5ZM59)
  L-aspartate + ATP = 4-phospho-L-aspartate + ADP [RHEA:23776]
Step 1 of 5: aspartate kinase (EC 2.7.2.4); homoserine dehydrogenase (EC 1.1.1.3). Genes: FHS57_000133 (A0A7W5ZF98)
  L-aspartate + ATP = 4-phospho-L-aspartate + ADP [RHEA:23776]
  L-homoserine + NAD(+) = L-aspartate 4-semialdehyde + NADH + H(+) [RHEA:15757]
  L-homoserine + NADP(+) = L-aspartate 4-semialdehyde + NADPH + H(+) [RHEA:15761]
Step 2 of 5: aspartate-semialdehyde dehydrogenase (EC 1.2.1.11). Genes: asd (FHS57_002134, A0A7W5ZLU2)
  L-aspartate 4-semialdehyde + phosphate + NADP(+) = 4-phospho-L-aspartate + NADPH + H(+) [RHEA:24284]
Step 4 of 5: homoserine kinase (EC 2.7.1.39). Genes: thrB (FHS57_001262, A0A7W6EPA4)
  L-homoserine + ATP = O-phospho-L-homoserine + ADP + H(+) [RHEA:13985]
Step 5 of 5: threonine synthase (EC 4.2.3.1). Genes: FHS57_000826 (A0A7W5ZH71), FHS57_000020 (A0A7W6EN55)
  O-phospho-L-homoserine + H2O = L-threonine + phosphate [RHEA:10840]

Pathway: L-threonine biosynthesis (amino-acid biosynthesis) in Runella defluvii.
